Organism: Vreelandella subglaciescola. Proteins placed by automatic annotation (unreviewed entries).

Member: anhydro-N-acetylmuramic acid kinase (EC 2.7.1.170). Genes: anmK (SAMN05878437_1465, A0A1M7GEE5)
  1,6-anhydro-N-acetyl-beta-muramate + ATP + H2O = N-acetyl-D-muramate 6-phosphate + ADP + H(+) [RHEA:24952]

Pathway: 1,6-anhydro-N-acetylmuramate degradation (amino-sugar metabolism) in Vreelandella subglaciescola.
